Organism: Devosia enhydra. Proteins placed by automatic annotation (unreviewed entries).

Member: N-acetylmuramic acid 6-phosphate etherase (EC 4.2.1.126). Genes: murQ (SAMN02983003_2978, A0A1K2I0A6)
  N-acetyl-D-muramate 6-phosphate + H2O = N-acetyl-D-glucosamine 6-phosphate + (R)-lactate [RHEA:26410]

Pathway: N-acetylmuramate degradation (amino-sugar metabolism) in Devosia enhydra.
